A KEGG organism pathway
Organism: Fusobacterium necrophorum subsp. funduliforme (Prokaryotes > Bacteria > Fusobacteriota > Fusobacterium)
Projected from a reference pathway through KEGG orthologs, so not all of it need apply to this organism.

Genes
BSQ88_06495: phosphopyruvate hydratase [K01689; EC 4.2.1.11]
pnp (BSQ88_04435): polyribonucleotide nucleotidyltransferase [K00962; EC 2.7.7.8]
rnr (BSQ88_09655): ribonuclease R [K12573; EC 3.1.13.1]
BSQ88_03070: DEAD/DEAH box helicase [K05592; EC 5.6.2.7]
recQ (BSQ88_05915): DNA helicase RecQ [K03654; EC 5.6.2.4]
BSQ88_01585: transcription termination factor Rho [K03628]
rny (BSQ88_02465): ribonuclease Y [K18682; EC 3.1.-.-]
BSQ88_08740: ribonuclease J [K12574; EC 3.1.-.-]
pfkA (BSQ88_09360): 6-phosphofructokinase [K00850; EC 2.7.1.11]
dnaK (BSQ88_09720): molecular chaperone DnaK [K04043]
groL (BSQ88_05985): chaperonin GroEL [K04077; EC 5.6.1.7]

Name of this pathway: RNA degradation - Fusobacterium necrophorum subsp. funduliforme
KEGG pathway fnf03018
Class: Genetic Information Processing > Folding, sorting and degradation

The correct processing, quality control and turnover of cellular RNA molecules are critical to many aspects in the expression of genetic information. In eukaryotes, two major pathways of mRNA decay exist and both pathways are initiated by poly(A) shortening of the mRNA. In the 5' to 3' pathway, this is followed by decapping which then permits the 5' to 3' exonucleolytic degradation of transcripts. In the 3' to 5' pathway, the exosome, a large multisubunit complex, plays a key role. The exosome exists in archaeal cells, too. In bacteria, endoribonuclease E, a key enzyme involved in RNA decay and processing, organizes a protein complex called degradosome. RNase E or R interacts with the phosphate-dependent exoribonuclease polynucleotide phosphorylase, DEAD-box helicases, and additional factors in the RNA-degrading complex.
